Organism: Sedimentibacter zth1, genome GCF_017352195.1 (Tissierellia); 14 of 24 orthologous groups of one pathway present.

- CobJ, Precorrin-3B methylase (COG1010; EC 2.1.1.131): JYG23_RS11760 (WP_207235861.1, 244 aa)
  precorrin-3B + S-adenosyl-L-methionine = precorrin-4 + S-adenosyl-L-homocysteine + 3 H(+)
- CobM, Precorrin-4 methylase (COG2875; EC 2.1.1.133;EC 2.1.1.271): JYG23_RS11795 (WP_207235868.1, 251 aa)
  precorrin-4 + S-adenosyl-L-methionine = precorrin-5 + S-adenosyl-L-homocysteine; Co-precorrin-4 + S-adenosyl-L-methionine = Co-precorrin-5A + S-adenosyl-L-homocysteine + H(+)
- CobK, Precorrin-6x reductase (COG2099; EC 1.3.1.54): JYG23_RS11805 (WP_207235870.1, 666 aa)
  precorrin-6B + NADP(+) = precorrin-6A + NADPH + 2 H(+)
- CobL, Precorrin-6B methylase 1 (COG2241; EC 2.1.1.132): JYG23_RS11805 (WP_207235870.1, 666 aa)
  precorrin-6B + 2 S-adenosyl-L-methionine = precorrin-8X + 2 S-adenosyl-L-homocysteine + CO2 + 3 H(+)
- CobL, Precorrin-6B methylase 2 (COG2242; EC 2.1.1.132): JYG23_RS11805 (WP_207235870.1, 666 aa)
  precorrin-6B + 2 S-adenosyl-L-methionine = precorrin-8X + 2 S-adenosyl-L-homocysteine + CO2 + 3 H(+)
- CobH, Precorrin-8X methylmutase CbiC/CobH (COG2082; EC 5.4.99.61): JYG23_RS11785 (WP_207235866.1, 206 aa)
  precorrin-8X + 3 H(+) = hydrogenobyrinate
- CobB, Cobyrinic acid a,c-diamide synthase (COG1797; EC 6.3.5.9;EC6.3.5.11): JYG23_RS11780 (WP_207235865.1, 453 aa)
  hydrogenobyrinate + 2 L-glutamine + 2 ATP + 2 H2O = hydrogenobyrinate a,c-diamide + 2 L-glutamate + 2 ADP + 2 phosphate + 2 H(+); cob(II)yrinate + 2 L-glutamine + 2 ATP + 2 H2O = cob(II)yrinate a,c diamide + 2 L-glutamate + 2 ADP + 2 phosphate + 2 H(+)
- BtuR, ATP:corrinoid adenosyltransferase (COG2109; EC 2.5.1.17): JYG23_RS04000 (WP_207237249.1, 171 aa)
  (1) 2 cob(II)alamin + reduced [electron-transfer flavoprotein] + 2 ATP = 2 adenosylcob(III)alamin + 2 triphosphate + oxidized [electron-transfer flavoprotein] + 3 H(+). (2) 2 cob(II)yrinate a,c diamide + reduced [electron-transfer flavoprotein] + 2 ATP = 2 adenosylcob(III)yrinate a,c-diamide + 2 triphosphate + oxidized [electron-transfer flavoprotein] + 3 H(+)
- CobQ, Cobyric acid synthase (COG1492; EC 6.3.5.10): JYG23_RS02440 (WP_207236869.1, 501 aa)
  adenosylcob(III)yrinate a,c-diamide + 4 L-glutamine + 4 ATP + 4 H2O = adenosylcob(III)yrate + 4 L-glutamate + 4 ADP + 4 phosphate + 4 H(+)
- CbiB, Cobalamin biosynthesis protein CobD/CbiB (COG1270; EC 6.3.1.10): JYG23_RS02430 (WP_207236867.1, 321 aa)
  (1) (R)-1-aminopropan-2-yl phosphate + adenosylcob(III)yrate + ATP = adenosylcob(III)inamide phosphate + ADP + phosphate + H(+). (2) (R)-1-aminopropan-2-ol + adenosylcob(III)yrate + ATP = adenosylcob(III)inamide + ADP + phosphate + H(+)
- CobU, Adenosyl cobinamide kinase/adenosyl cobinamide phosphate guanylyltransferase (COG2087; EC 2.7.7.62;EC 2.7.1.156): JYG23_RS03865 (WP_207237211.1, 197 aa)
  adenosylcob(III)inamide phosphate + GTP + H(+) = adenosylcob(III)inamide-GDP + diphosphate; (1) adenosylcob(III)inamide + GTP = adenosylcob(III)inamide phosphate + GDP + H(+). (2) adenosylcob(III)inamide + ATP = adenosylcob(III)inamide phosphate + ADP + H(+)
- CobS, Cobalamin synthase CobS (adenosylcobinamide-GDP ribazoletransferase) (COG0368; EC 2.7.8.26): JYG23_RS03860 (WP_207237209.1, 248 aa)
  (1) alpha-ribazole + adenosylcob(III)inamide-GDP = adenosylcob(III)alamin + GMP + H(+). (2) alpha-ribazole 5'-phosphate + adenosylcob(III)inamide-GDP = adenosylcob(III)alamin 5'-phosphate + GMP + H(+)
- CbiG, Cobalt-precorrin 5A hydrolase (COG2073; EC 3.7.1.12): JYG23_RS11800 (WP_207235869.1, 338 aa)
  Co-precorrin-5A + H2O = Co-precorrin-5B + acetaldehyde + H(+)
- CbiD, Cobalt-precorrin-5B methyltransferase (COG1903; EC 2.1.1.195): JYG23_RS11790 (WP_207235867.1, 379 aa)
  Co-precorrin-5B + S-adenosyl-L-methionine = Co-precorrin-6A + S-adenosyl-L-homocysteine
Not found in this genome: CysG (COG0007), CobF (COG2243), CobN (COG1429), CobT2 (COG4547), PduO (COG2096), CobY (COG2266), CbiK (COG4822), SirB (COG2138), CobT (COG2038), CbiZ (COG1865)

Pathway or system: Cobalamine/B12 biosynthesis.
